Organism: Salix purpurea
Source: PlantRegMap
Method: promoter motif matches that lie in conserved elements or pass the FunTFBS conservation filter

Targets with a functional binding site (FunTFBS) (4):
SapurV1A.0269s0200 SapurV1A.0001s0640 SapurV1A.1730s0050 SapurV1A.0230s0050

Targets with a motif in a conserved element (33):
SapurV1A.3624s0010, SapurV1A.0029s0610, SapurV1A.0970s0160, SapurV1A.2334s0020, SapurV1A.1289s0030, SapurV1A.0504s0050, SapurV1A.0076s0380, SapurV1A.1128s0080, SapurV1A.0016s0900, SapurV1A.0280s0120, SapurV1A.0075s0050, SapurV1A.0775s0210, SapurV1A.1371s0020, SapurV1A.1164s0080, SapurV1A.0060s0410, SapurV1A.0287s0140, SapurV1A.1782s0010, SapurV1A.1832s0010, SapurV1A.1439s0040, SapurV1A.0320s0050, SapurV1A.0091s0350, SapurV1A.0017s0500, SapurV1A.1651s0070, SapurV1A.0173s0200, SapurV1A.0084s0060,
SapurV1A.0760s0020, SapurV1A.0902s0060, SapurV1A.0196s0240, SapurV1A.0374s0040, SapurV1A.0445s0080, SapurV1A.0299s0090, SapurV1A.0428s0080, SapurV1A.0087s0290

Regulon: SapurV1A.0739s0030 targets
